Gibberellin biosynthesis I (non C-3, non C-13 hydroxylation)

Organism: Chara braunii
Source: Plant Reactome R-CBA-1119625; GO: gibberellin biosynthetic process (GO:0009686)

Inferred computationally, by protein orthology, from the curated rice pathway; names of forms and residue numbers follow that pathway's proteins.

Part of: Hormone signaling, transport, and metabolism

Steps in order:

Reaction 1: GA12+O2+alpha-ketoglutarate->GA15+CO2+succinate
Reaction: GA12 + O2 + 2OG => GA15 + CO2 + SUCCA
Compartment: cytosol
Where:
  GA12 = gibberellin A12
  2OG = 2-oxoglutarate(2-)
  GA15 = gibberellin A15 (diacid form)
  SUCCA = succinate(2-)
Leads to: step 2

Reaction 2: GA15+alpha-ketoglutarate+O2->GA24+succinate+CO2+H2O
Reaction: GA15 + 2OG + O2 => GA24 + SUCCA + CO2 + H2O
Compartment: cytosol
Catalyst: CBR_g37155, 2-oxoglutarate-dependent dioxygenase activity (EC 1.14.11)
Where:
  GA24 = gibberellin A24
Leads to: step 4, step 3

Reaction 3: GA24+O2+alpha-ketoglutarate->GA9+CO2+succinate
Reaction: GA24 + O2 + 2OG => GA9 + CO2 + SUCCA
Compartment: cytosol
Where:
  GA9 = gibberellin A9

Reaction 4: GA24+O2+alpha-ketoglutarate->GA25+CO2+succinate
Reaction: GA24 + O2 + 2OG => GA25 + CO2 + SUCCA
Compartment: cytosol
Where:
  GA25 = gibberellin A25

Members (1): CBR_g37155